CDP-diacylglycerol biosynthesis in Salibacter halophilus

Class: Phospholipid metabolism. Proteins placed by automatic annotation (unreviewed entries).

Sub-pathway: CDP-diacylglycerol from sn-glycerol 3-phosphate
Step 3 of 3: phosphatidate cytidylyltransferase (EC 2.7.7.41). Genes: F3059_01540 (A0A6N6MCC6)
  a 1,2-diacyl-sn-glycero-3-phosphate + CTP + H(+) = a CDP-1,2-diacyl-sn-glycerol + diphosphate [RHEA:16229]
